Beta-ketoadipate pathway in Acinetobacter equi

Class: Aromatic compound metabolism. Proteins placed by automatic annotation (unreviewed entries).

Sub-pathway: 5-oxo-4,5-dihydro-2-furylacetate from catechol
Step 1 of 3: catechol 1,2-dioxygenase (EC 1.13.11.1). Genes: AOY20_11305 (A0A0N9W4K1)
  catechol + O2 = cis,cis-muconate + 2 H(+) [RHEA:23852]
Step 3 of 3: muconolactone Delta-isomerase (EC 5.3.3.4). Genes: AOY20_11310 (A0A0N9V9S6)
  (S)-muconolactone = (4,5-dihydro-5-oxofuran-2-yl)-acetate [RHEA:12348]
